Clusters of the STRING functional association network
Organism: Nocardia seriolae

Mixed, incl. TrkA-C domain, and Sodium/solute symporter superfamily: APA97112.1, APA97113.1, APA97114.1, APA97115.1, APA99927.1, APA99928.1, APA99929.1, APA99930.1
Bacterial PH domain, and Quinoprotein amine dehydrogenase, beta chain-like: APA95962.1, APA95963.1, APA95964.1, APA95966.1, dapC-2
Mixed, incl. Transcription regulator HTH, GntR, and Transcription regulator IclR, N-terminal: APA94327.1, APA95343.1, APA96143.1, APA96144.1, APA96145.1, APA96207.1, APA96337.1, APA96338.1, APA96339.1, APA96992.1, APA96994.1, APA97055.1, APA97335.1, APA97336.1, APA97337.1, APA97451.1, APA97452.1, ridA, APA97688.1, kdgK, dsdA, APA97691.1, eda, APA97693.1, APA97694.1, APA97857.1, APA97968.1, APA98191.1, APA98192.1, APA98193.1, APA98323.1, APA98666.1, APA98749.1, APA98762.1, APA99656.1, APA99728.1, APB00047.1, APB00048.1, APB00049.1, APB00371.1, APB00402.1, nfi, APB00460.1, APB00811.1, APB00813.1, APB00814.1, APB01131.1, APB01133.1, APB01531.1
Mixed, incl. Transcription regulator HTH, GntR, and Helix_turn_helix isocitrate lyase regulation: APA94327.1, APA96207.1, APA96337.1, APA96338.1, APA96339.1, APA97335.1, APA97336.1, APA97337.1, ridA, APA97688.1, kdgK, dsdA, APA97691.1, eda, APA97693.1, APA97694.1, APA97857.1, APA97968.1, APA98666.1, APA98762.1, APA99656.1, APA99728.1, APB00402.1, APB00460.1, APB00811.1, APB00813.1, APB00814.1, APB01531.1
GntR, C-terminal, and UbiC transcription regulator-associated: APA94327.1, APA96207.1, APA96337.1, APA96338.1, APA96339.1, APA97335.1, APA97336.1, APA97337.1, APA97857.1, APA97968.1, APA98666.1, APA98762.1, APA99656.1, APA99728.1, APB00402.1, APB00460.1, APB01531.1
GntR, C-terminal, and UbiC transcription regulator-associated: APA94327.1, APA96207.1, APA97857.1, APA97968.1, APA98666.1, APA98762.1, APA99656.1, APA99728.1, APB00402.1, APB00460.1, APB01531.1
GntR, C-terminal: APA96207.1, APA97857.1, APA97968.1, APA98666.1, APA99656.1, APB00460.1
Acyl carrier activity: APA97057.1, acpP, APA99332.1, APA99343.1, acpP-2
Mixed, incl. YjgF/YER057c/UK114 family, and D-serine metabolic process: ridA, APA97688.1, kdgK, dsdA, APA97691.1, eda
Mixed, incl. Amino acid permease, and Activator: APA95343.1, APA96143.1, APA96144.1, APA96145.1, APA96992.1, APA96994.1, APA97055.1, APA97451.1, APA97452.1, APA98191.1, APA98192.1, APA98193.1, APA98323.1, APA98749.1, APB00047.1, APB00048.1, APB00049.1, APB00371.1
Mixed, incl. Activator, and Single cache domain 3: APA96143.1, APA96144.1, APA96145.1, APA96992.1, APA96994.1, APA97055.1, APA97451.1, APA97452.1, APA98323.1, APB00049.1, APB00371.1
Activator, and Single cache domain 3: APA96143.1, APA96144.1, APA96145.1, APA97055.1, APA97451.1, APA97452.1
Purine catabolism PurC-like domain, and Amino acid permease: APA96992.1, APA96994.1, APA98323.1, APB00049.1, APB00371.1
Mixed, incl. Atrazine degradation, and Branched-chain amino acid transport: APA94320.1, APA94321.1, APA94322.1, urtB, APA94324.1, urtD, urtE, APA94686.1, APA94687.1, pxpA, APA95435.1, atzF, APA95527.1, APA95528.1, APA95529.1, APA95530.1, APA95531.1, APA95532.1, APA97614.1, APA97615.1, APA97616.1, APA97617.1, APA97618.1, APA97620.1, APA97858.1, APA97859.1, APA98601.1, APA98602.1, APA98603.1, APA99249.1, ureG, APA99251.1, ureC, ureC-2, ureB, ureA, mntH, rutB
Mixed, incl. Atrazine degradation, and Branched-chain amino acid transport: APA94322.1, urtB, APA94324.1, urtD, urtE, APA94686.1, APA94687.1, pxpA, APA95435.1, atzF, APA95527.1, APA95528.1, APA95529.1, APA95530.1, APA95531.1, APA95532.1, APA97614.1, APA97616.1, APA97617.1, APA97618.1, APA97858.1, APA97859.1, APA99249.1, ureG, APA99251.1, ureC, ureC-2, ureB, ureA, mntH, rutB
Mixed, incl. Nickel cation binding, and Branched-chain amino acid transport: APA94322.1, urtB, APA94324.1, urtD, urtE, APA95435.1, APA97614.1, APA97616.1, APA97617.1, APA97618.1, APA99249.1, ureG, APA99251.1, ureC, ureC-2, ureB, ureA
Branched-chain amino acid transport, and Periplasmic binding protein domain: APA94322.1, urtB, APA94324.1, urtD, urtE, APA95435.1, APA97614.1, APA97616.1, APA97617.1, APA97618.1
Branched-chain amino acid transport, and Periplasmic binding protein domain: APA94322.1, urtB, APA94324.1, urtD, urtE
Nickel cation binding: APA99249.1, ureG, APA99251.1, ureC, ureC-2, ureB, ureA
Atrazine degradation, and Domain of unknown function DUF1989: atzF, APA95527.1, APA95528.1, APA95529.1, APA95530.1, APA95531.1, APA95532.1, APA97858.1, APA97859.1, rutB
Atrazine degradation: atzF, APA95527.1, APA95528.1, APA97858.1, APA97859.1
Respirasome, and Cytochrome-c oxidase activity: sod1, APA94969.1, APA94970.1, coxA, APA95148.1, APA95290.1, APA95562.1, coxB, APA97318.1, coxC, APA97361.1, APA97362.1, APA97363.1, cyoE, APB00288.1, APB00421.1, ctaD, ctaD-2
Cytochrome-c oxidase activity, and Ubiquinol-cytochrome-c reductase activity: coxA, APA95148.1, APA95562.1, coxB, APA97318.1, coxC, APA97361.1, APA97363.1, cyoE, APB00288.1, ctaD, ctaD-2
Mixed, incl. Purine metabolism, and XdhC- CoxI: nboR, APA94309.1, hpxQ, APA95171.1, APA95172.1, APA95175.1, xdhA, xdhB, xdhC, APA95640.1, APA97302.1, APA98326.1, uraD, mtaD, APA98329.1, APA98330.1, APA98331.1, APA98332.1, yihU, iunH, ppnP, codA, APA99657.1, APB00231.1, APB00232.1, APB00234.1, APB00235.1, APB00236.1, hpxA, APB00238.1, allC, hpxB, APB00313.1, yagS, yagR, APB00316.1, APB00364.1, pucL, punA, APB01357.1, add, deoA, APB01367.1
Mixed, incl. Deaminase activity, and XdhC- CoxI: nboR, APA94309.1, xdhA, xdhB, xdhC, APA95640.1, APA97302.1, APA98326.1, mtaD, APA98329.1, APA98330.1, APA98331.1, APA98332.1, yihU, iunH, ppnP, codA, APA99657.1, APB00313.1, yagS, yagR, APB00316.1, APB00364.1, pucL, punA, APB01357.1, add, deoA, APB01367.1
Mixed, incl. Deaminase activity, and XdhC Rossmann domain: nboR, APA94309.1, xdhA, xdhB, xdhC, APA95640.1, APA97302.1, iunH, ppnP, codA, APA99657.1, APB00313.1, yagS, yagR, APB00316.1, APB00364.1, pucL, punA, APB01357.1, add, deoA, APB01367.1
Deaminase activity, and Thymidine phosphorylase activity: APA97302.1, iunH, ppnP, codA, APA99657.1, APB00364.1, punA, APB01357.1, add, deoA, APB01367.1
Thymidine phosphorylase activity, and Cytidine deamination: ppnP, punA, APB01357.1, deoA, APB01367.1
Mixed, incl. Aldehyde oxidase/xanthine dehydrogenase, and [2Fe-2S]-binding: xdhA, xdhB, xdhC, APB00313.1, yagS, yagR, pucL
Cytochrome-c oxidase activity: coxA, coxB, coxC, cyoE, APB00288.1
Mixed, incl. Purine nucleobase transport, and Gamma-glutamyl cyclotransferase-like superfamily: APA98329.1, APA98330.1, APA98331.1, APA98332.1, yihU
Mixed, incl. Allantoin metabolic process, and Asp/Glu/Hydantoin racemase: hpxQ, APA95171.1, APA95172.1, APA95175.1, uraD, APB00231.1, APB00232.1, APB00234.1, APB00235.1, APB00236.1, hpxA, APB00238.1, allC, hpxB
Allantoin metabolic process, and Asp/Glu/Hydantoin racemase: hpxQ, uraD, hpxA, APB00238.1, allC, hpxB
Mixed, incl. Formamide metabolic process, and Cytosine transport: APA94380.1, APA96844.1, hutH, hutU, APA96847.1, hutF, hutI, APB00362.1, APB00363.1, APB00365.1, APB00366.1, APB00367.1, APB00368.1, APB00456.1, APB00457.1, APB00458.1, xerC, APB00486.1
Mixed, incl. Formamide metabolic process, and DNA integration: APA94380.1, APA96844.1, hutH, hutU, APA96847.1, hutF, hutI, APB00456.1, APB00457.1, APB00458.1, xerC, APB00486.1
Histidine metabolism, and Peptidase family M20/M25/M40: hutH, hutU, APA96847.1, hutF, hutI
Cytosine transport, and Endomembrane system: APB00362.1, APB00363.1, APB00365.1, APB00366.1, APB00367.1
Mostly uncharacterized, incl. Response to nitrosative stress, and Haem oxygenase-like, multi-helical: APA94844.1, APA94845.1, APA94846.1, APA96578.1, APA96579.1, APA97007.1, APA97009.1, APA97010.1, APA97011.1, APA97013.1, APA97014.1, APA97015.1, vanB, APA97017.1, yhb1, APA99771.1, APA99772.1, APA99773.1, APA99775.1
Mostly uncharacterized, incl. Haem oxygenase-like, multi-helical, and Bulb-type lectin domain: APA94844.1, APA94845.1, APA94846.1, APA97007.1, APA97009.1, APA97010.1, APA97011.1, APA97013.1, APA97014.1, APA97015.1, vanB, APA97017.1
Mixed, incl. Serine-type D-Ala-D-Ala carboxypeptidase activity, and Sugar transporter, conserved site: APA97007.1, APA97009.1, APA97010.1, APA97011.1, APA97013.1
